Dimethylallyl diphosphate biosynthesis in Streptomyces vietnamensis

Class: Isoprenoid biosynthesis. Proteins placed by automatic annotation (unreviewed entries).

Sub-pathway: dimethylallyl diphosphate from (2E)-4-hydroxy-3-methylbutenyl diphosphate
Step 1 of 1: 4-hydroxy-3-methylbut-2-enyl diphosphate reductase (EC 1.17.7.4). Genes: ispH (SVTN_24560, A0A0B5IJV5)
  dimethylallyl diphosphate + 2 oxidized [2Fe-2S]-[ferredoxin] + H2O = (2E)-4-hydroxy-3-methylbut-2-enyl diphosphate + 2 reduced [2Fe-2S]-[ferredoxin] + 2 H(+) [RHEA:24825]
  isopentenyl diphosphate + 2 oxidized [2Fe-2S]-[ferredoxin] + H2O = (2E)-4-hydroxy-3-methylbut-2-enyl diphosphate + 2 reduced [2Fe-2S]-[ferredoxin] + 2 H(+) [RHEA:24488]

Sub-pathway: dimethylallyl diphosphate from isopentenyl diphosphate
Step 1 of 1: isopentenyl-diphosphate Delta-isomerase (EC 5.3.3.2). Genes: idi (SVTN_31560, A0A0B5IEW7)
  isopentenyl diphosphate = dimethylallyl diphosphate [RHEA:23284]
